Organism: Mus musculus (translated from human by orthology)
Evidence: text mining, prediction, high-throughput screens or automatic expansion of pathway diagrams; not curated as such by hand

Text-mined or predicted regulation:
Transcription factors without a cited paper, each regulates transcription of [this gene product]: Cebpa, Ctcf, E2f1, Foxa1, Gata3, Hnf4a, Tfap2c [PAZAR, DoRothEA confidence D]

Target: Oasl1
Identifier: Q8VI94
Protein name: 2'-5'-oligoadenylate synthase-like protein 1